Biotin metabolism - Thermotoga maritima MSB8
KEGG pathway tma00780
Organism: Thermotoga maritima MSB8 (Prokaryotes > Bacteria > Thermotogota > Thermotoga)
The steps and any description are KEGG's general ones. This genome's genes are matched to them by orthology.
Class: Metabolism > Metabolism of cofactors and vitamins

[Pimeloyl-ACP biosynthesis, BioC-BioH pathway, malonyl-ACP => pimeloyl-ACP (module M00572, partly present)]
1) Malonyl-[acyl-carrier protein] => Malonyl-[acp] methyl ester. Reaction R09543. No gene is listed for this step.
2) Malonyl-[acp] methyl ester => 3-Ketoglutaryl-[acp] methyl ester. Malonyl-[acp] methyl ester + Malonyl-[acyl-carrier protein] <=> 3-Ketoglutaryl-[acp] methyl ester + CO2 + Acyl-carrier protein (R10115, EC 2.3.1.179). Catalysed by 3-oxoacyl-[acyl-carrier-protein] synthase II: TM0802.
3) 3-Ketoglutaryl-[acp] methyl ester => 3-Hydroxyglutaryl-[acp] methyl ester. 3-Ketoglutaryl-[acp] methyl ester + NADPH + H+ <=> 3-Hydroxyglutaryl-[acp] methyl ester + NADP+ (R10116, EC 1.1.1.100). Catalysed by 3-oxoacyl-[acyl-carrier protein] reductase: TM1169, TM1724.
4) 3-Hydroxyglutaryl-[acp] methyl ester => Enoylglutaryl-[acp] methyl ester. 3-Hydroxyglutaryl-[acp] methyl ester <=> Enoylglutaryl-[acp] methyl ester + H2O (R10117, EC 4.2.1.59). Catalysed by 3-hydroxyacyl-[acyl-carrier-protein] dehydratase: TM0801.
5) Enoylglutaryl-[acp] methyl ester => Glutaryl-[acp] methyl ester. Reaction R10118. No gene is listed for this step.
6) Glutaryl-[acp] methyl ester => 3-Ketopimeloyl-[acp] methyl ester. Glutaryl-[acp] methyl ester + Malonyl-[acyl-carrier protein] <=> 3-Ketopimeloyl-[acp] methyl ester + CO2 + Acyl-carrier protein (R10119, EC 2.3.1.179). Catalysed by 3-oxoacyl-[acyl-carrier-protein] synthase II: TM0802.
7) 3-Ketopimeloyl-[acp] methyl ester => 3-Hydroxypimeloyl-[acp] methyl ester. 3-Ketopimeloyl-[acp] methyl ester + NADPH + H+ <=> 3-Hydroxypimeloyl-[acp] methyl ester + NADP+ (R10120, EC 1.1.1.100). Catalysed by 3-oxoacyl-[acyl-carrier protein] reductase: TM1169, TM1724.
8) 3-Hydroxypimeloyl-[acp] methyl ester => Enoylpimeloyl-[acp] methyl ester. 3-Hydroxypimeloyl-[acp] methyl ester <=> Enoylpimeloyl-[acp] methyl ester + H2O (R10121, EC 4.2.1.59). Catalysed by 3-hydroxyacyl-[acyl-carrier-protein] dehydratase: TM0801.
9) Enoylpimeloyl-[acp] methyl ester => Pimeloyl-[acyl-carrier protein] methyl ester. Reaction R10122. No gene is listed for this step.
10) Pimeloyl-[acyl-carrier protein] methyl ester => Pimeloyl-[acyl-carrier protein]. Reaction R09725. No gene is listed for this step.

[Further reactions]
Dethiobiotin => Biotin. Dethiobiotin + Sulfur donor + 2 S-Adenosyl-L-methionine + 2 e- + 2 H+ <=> Biotin + 2 L-Methionine + 2 5'-Deoxyadenosine (R01078, EC 2.8.1.6). Catalysed by biotin synthase: TM1269.
Biotin => Biotinyl-5'-AMP. ATP + Biotin <=> Diphosphate + Biotinyl-5'-AMP (R01074, EC 6.3.4.15). Catalysed by BirA family transcriptional regulator, biotin operon repressor / biotin---[acetyl-CoA-carboxylase] ligase: TM0224.
Biotinyl-5'-AMP => Holo-[carboxylase]. Biotinyl-5'-AMP + Apo-[carboxylase] <=> AMP + Holo-[carboxylase] (R05145, EC 6.3.4.15). Catalysed by BirA family transcriptional regulator, biotin operon repressor / biotin---[acetyl-CoA-carboxylase] ligase: TM0224.
